KBase model GCF_000969885.1: Lipopolysaccharide Biosynthesis / Recycling
Organism: Methanosarcina thermophila TM-1
10 reactions.
The model file names no subsystems; reactions are grouped by the subsystem or pathway that their identifiers have in BiGG, VMH, KEGG or MetaCyc, so a group may be only a fragment of its pathway.

- ATP + heptosyl-heptosyl-kdo2-lipidA => ADP + 4 H+ + phospho-heptosyl-heptosyl-kdo2-lipidA in the cytosol. LPS heptose kinase I (LPS core synthesis), no gene assigned.
- ADP-L-glycero-D-manno-heptose + phospho-heptosyl-heptosyl-kdo2-lipidA => ADP + heptosyl-phospho-heptosyl-heptosyl-kdo2-lipidA in the cytosol. heptosyltransferase III (LPS core synthesis), no gene assigned.
- ATP + heptosyl-phospho-heptosyl-heptosyl-kdo2-lipidA => ADP + H+ + phospho-heptosyl-phospho-heptosyl-heptosyl-kdo2-lipidA in the cytosol. LPS heptose kinase II (LPS core synthesis), no gene assigned.
- CMP-KDO + phospho-heptosyl-phospho-heptosyl-heptosyl-kdo2-lipidA => CMP + H+ + kdo-phospho-heptosyl-phospho-heptosyl-heptosyl-kdo2-lipidA in the cytosol. 3-deoxy-D-manno-octulosonic acid transferase III (LPS core biosynthesis), no gene assigned.
- 4 H+ + dTDP-rhamnose + kdo-phospho-heptosyl-phospho-heptosyl-heptosyl-kdo2-lipidA => dTDP + inner core oligosaccharide lipid A in the cytosol. rhamnosyltransferase I (LPS core biosynthesis), no gene assigned.
- UDP-glucose + inner core oligosaccharide lipid A => UDP + 4 H+ + glucosyl-inner core oligosaccharide lipid A in the cytosol. glucosyltransferase I (LPS core synthesis), no gene assigned.
- UDP-glucose + glucosyl-inner core oligosaccharide lipid A => UDP + galactosyl-glucosyl-inner core oligosaccharide lipid A in the cytosol. galactosyltransferase I (LPS core synthesis), no gene assigned.
- UDP-glucose + galactosyl-glucosyl-inner core oligosaccharide lipid A => UDP + glucosyl-galactosyl-glucosyl-inner core oligosaccharide lipid A in the cytosol. glucosyltransferase II (LPS core synthesis), no gene assigned.
- UDP-glucose + glucosyl-galactosyl-glucosyl-inner core oligosaccharide lipid A => UDP + glucosyl-glucosyl-galactosyl-glucosyl-inner core oligosaccharide lipid A in the cytosol. glucosyltransferase III (LPS core synthesis), no gene assigned.
- ADP-L-glycero-D-manno-heptose + glucosyl-glucosyl-galactosyl-glucosyl-inner core oligosaccharide lipid A => ADP + core oligosaccharide lipid A in the cytosol. heptosyltransferase IV (LPS core synthesis), no gene assigned.